L-homocysteine biosynthesis in Melghirimyces algeriensis

Class: Amino-acid biosynthesis. Proteins placed by automatic annotation (unreviewed entries).

Sub-pathway: L-homocysteine from S-adenosyl-L-homocysteine
Step 1 of 1: adenosylhomocysteinase (EC 3.13.2.1). Genes: SAMN06264849_102203 (A0A521BNB1)
  S-adenosyl-L-homocysteine + H2O = L-homocysteine + adenosine [RHEA:21708]
